EMBL GEMs Oceanobacillus damuensis PT 20: Valine, leucine, and isoleucine metabolism
Organism: Oceanobacillus damuensis PT 20
18 reactions and 17 genes.
The model file names no subsystems; reactions are grouped by the subsystem or pathway that their identifiers have in BiGG, VMH, KEGG or MetaCyc, so a group may be only a fragment of its pathway.

reaction | equation | compartment | EC | gene rule | PMID
3-hydroxyisobutyryl-CoA hydrolase | H2O + (S)-3-Hydroxyisobutyryl-CoA → CoA + H+ + 3-Hydroxy-2-methylpropanoate | cytosol | 3.1.2.4 | WP_067728280.1 | -
3-hydroxyisobutyrate dehydrogenase | NAD+ + 3-Hydroxy-2-methylpropanoate → H+ + NADH + (S)-Methylmalonate semialdehyde | cytosol | 1.1.1.35 | WP_067726125.1 | -
Acetolactate synthase | H+ + 2 Pyruvate → (S)-2-Acetolactate + CO2 | cytosol | 2.2.1.6 | WP_067729029.1 and WP_067729030.1 | -
Ketol-acid reductoisomerase (2,3-dihydroxy-3-methylbutanoate) | (R)-2,3-Dihydroxy-3-methylbutanoate + NADP+ ⇌ (S)-2-Acetolactate + H+ + NADPH | cytosol | 1.1.1.86 | WP_067729024.1 | -
Acyl CoA dehydrogenase  isobutyryl CoA | O2 + 2 Isobutyryl-CoA → 2 H2O + 2 2-Methylprop-2-enoyl-CoA | cytosol | 1.3.99.2 | WP_067727016.1 or WP_067727209.1 or WP_067730323.1 | -
Dihydroxy-acid dehydratase (2,3-dihydroxy-3-methylbutanoate) | (R)-2,3-Dihydroxy-3-methylbutanoate → 3-Methyl-2-oxobutanoate + H2O | cytosol | 4.2.1.9 | WP_067725041.1 or WP_067729032.1 | -
2-isopropylmalate synthase | 3-Methyl-2-oxobutanoate + Acetyl-CoA + H2O → 3-Carboxy-3-hydroxy-4-methylpentanoate + CoA + H+ | cytosol | 2.3.3.13 | WP_067729022.1 | -
2-isopropylmalate hydratase | 2-Isopropylmaleate + H2O ⇌ 3-Carboxy-3-hydroxy-4-methylpentanoate | cytosol | 4.2.1.33 | WP_067729016.1 and WP_067729018.1 | -
Valine transaminase | 2-Oxoglutarate + L-Valine ⇌ 3-Methyl-2-oxobutanoate + L-Glutamate | cytosol | 2.6.1.6 | WP_067729038.1 | -
Isoleucine transaminase | 2-Oxoglutarate + L-Isoleucine ⇌ (S)-3-Methyl-2-oxopentanoate + L-Glutamate | cytosol | 2.6.1.42 | WP_067729038.1 | -
Leucine transaminase | 2-Oxoglutarate + L-Leucine ⇌ 4-Methyl-2-oxopentanoate + L-Glutamate | cytosol | 2.6.1.67 | WP_067729038.1 | -
3-isopropylmalate dehydrogenase | 3-Carboxy-2-hydroxy-4-methylpentanoate + NAD+ → 3-Carboxy-4-methyl-2-oxopentanoate + H+ + NADH | cytosol | 1.1.1.85 | WP_067729020.1 | -
2-Oxo-4-methyl-3-carboxypentanoate decarboxylation | 3-Carboxy-4-methyl-2-oxopentanoate + H+ → 4-Methyl-2-oxopentanoate + CO2 | cytosol | 1.1.1.85 | none (spontaneous) | -
3-isopropylmalate dehydratase | 3-Carboxy-2-hydroxy-4-methylpentanoate ⇌ 2-Isopropylmaleate + H2O | cytosol | 4.2.1.33 | WP_067729016.1 and WP_067729018.1 | -
L-threonine deaminase | L-Threonine → 2-Oxobutanoate + Ammonium | cytosol | 4.3.1.19 | WP_067725059.1 or WP_067729014.1 | -
2-aceto-2-hydroxybutanoate synthase | 2-Oxobutanoate + H+ + Pyruvate → (S)-2-Aceto-2-hydroxybutanoate + CO2 | cytosol | 2.2.1.6 | WP_067729029.1 and WP_067729030.1 | -
Ketol-acid reductoisomerase (2-Acetolactate) | (S)-2-Aceto-2-hydroxybutanoate + H+ + NADPH ⇌ (R)-2,3-Dihydroxy-3-methylpentanoate + NADP+ | cytosol | 1.1.1.86 | WP_067729024.1 | -
Dihydroxy-acid dehydratase (2,3-dihydroxy-3-methylpentanoate) | (R)-2,3-Dihydroxy-3-methylpentanoate → (S)-3-Methyl-2-oxopentanoate + H2O | cytosol | 4.2.1.9 | WP_067725041.1 or WP_067729032.1 | -